Amino sugar and nucleotide sugar metabolism - Acinetobacter bereziniae
KEGG pathway aber00520
Organism: Acinetobacter bereziniae (Prokaryotes > Bacteria > other Gammaproteobacteria > Acinetobacter)
Derived from the reference map by orthology, which does not show that the pathway is active here.
Class: Metabolism > Carbohydrate metabolism

UDP-MurNAc biosynthesis, Fru-6P => UDP-MurNAc (module M00995, complete in this genome)
Step 1: D-Fructose 6-phosphate => D-Glucosamine 6-phosphate. L-Glutamine + D-Fructose 6-phosphate <=> L-Glutamate + D-Glucosamine 6-phosphate (R00768, EC 2.6.1.16). Catalysed by glutamine---fructose-6-phosphate transaminase (isomerizing): BSR55_20745.
Step 2: D-Glucosamine 6-phosphate <=> alpha-D-Glucosamine 1-phosphate. alpha-D-Glucosamine 1-phosphate <=> D-Glucosamine 6-phosphate (R02060, EC 5.4.2.10). Catalysed by phosphoglucosamine mutase: BSR55_20295.
Step 3: alpha-D-Glucosamine 1-phosphate => N-Acetyl-alpha-D-glucosamine 1-phosphate. Acetyl-CoA + alpha-D-Glucosamine 1-phosphate <=> CoA + N-Acetyl-alpha-D-glucosamine 1-phosphate (R05332, EC 2.3.1.157). Catalysed by bifunctional UDP-N-acetylglucosamine pyrophosphorylase / glucosamine-1-phosphate N-acetyltransferase: BSR55_20740.
Step 4: N-Acetyl-alpha-D-glucosamine 1-phosphate => UDP-N-acetyl-alpha-D-glucosamine. UTP + N-Acetyl-alpha-D-glucosamine 1-phosphate <=> Diphosphate + UDP-N-acetyl-alpha-D-glucosamine (R00416, EC 2.7.7.23). Catalysed by bifunctional UDP-N-acetylglucosamine pyrophosphorylase / glucosamine-1-phosphate N-acetyltransferase: BSR55_20740.
Step 5: UDP-N-acetyl-alpha-D-glucosamine => UDP-N-acetyl-3-(1-carboxyvinyl)-D-glucosamine. Phosphoenolpyruvate + UDP-N-acetyl-alpha-D-glucosamine <=> UDP-N-acetyl-3-(1-carboxyvinyl)-D-glucosamine + Orthophosphate (R00660, EC 2.5.1.7). Catalysed by UDP-N-acetylglucosamine 1-carboxyvinyltransferase: BSR55_17425.
Step 6: UDP-N-acetyl-3-(1-carboxyvinyl)-D-glucosamine => UDP-N-acetylmuramate. UDP-N-acetylmuramate + NAD+ <=> UDP-N-acetyl-3-(1-carboxyvinyl)-D-glucosamine + NADH + H+ (R03191, EC 1.3.1.98). Catalysed by UDP-N-acetylmuramate dehydrogenase: BSR55_12365. Alternatively: UDP-N-acetylmuramate + NADP+ <=> UDP-N-acetyl-3-(1-carboxyvinyl)-D-glucosamine + NADPH + H+ (R03192, EC 1.3.1.98). Catalysed by UDP-N-acetylmuramate dehydrogenase: BSR55_12365.

UDP-MurNAc biosynthesis, anhMurNAc => UDP-MurNAc (module M00996, complete in this genome)
Step 1: 1,6-Anhydro-N-acetyl-beta-muramate => N-Acetylmuramic acid 6-phosphate. ATP + 1,6-Anhydro-N-acetyl-beta-muramate + H2O <=> ADP + N-Acetylmuramic acid 6-phosphate (R12755, EC 2.7.1.170). Catalysed by anhydro-N-acetylmuramic acid kinase: BSR55_00045.
Step 2: N-Acetylmuramic acid 6-phosphate => N-Acetylmuramate. N-Acetylmuramic acid 6-phosphate + H2O <=> N-Acetylmuramate + Orthophosphate (R11785, EC 3.1.3.105). Catalysed by N-acetyl-D-muramate 6-phosphate phosphatase: BSR55_00275.
Step 3: N-Acetylmuramate => N-Acetylmuramic acid alpha-1-phosphate. N-Acetylmuramate + ATP <=> N-Acetylmuramic acid alpha-1-phosphate + ADP (R11024, EC 2.7.1.221). Catalysed by N-acetylmuramate 1-kinase: BSR55_09355.
Step 4: N-Acetylmuramic acid alpha-1-phosphate => UDP-N-acetylmuramate. N-Acetylmuramic acid alpha-1-phosphate + UTP <=> UDP-N-acetylmuramate + Diphosphate (R11025, EC 2.7.7.99). Catalysed by N-acetyl-alpha-D-muramate 1-phosphate uridylyltransferase: BSR55_09360.

UDP-GlcA/GalA biosynthesis, UDP-Glc => UDP-GlcA => UDP-GalA (module M00999, complete in this genome)
Step 1: UDP-glucose => UDP-glucuronate. UDP-glucose + H2O + 2 NAD+ <=> UDP-glucuronate + 2 NADH + 2 H+ (R00286, EC 1.1.1.22). Catalysed by UDPglucose 6-dehydrogenase: BSR55_00435, BSR55_03805.
Step 2: UDP-glucuronate <=> UDP-D-galacturonate (R01385, EC 5.1.3.6). Catalysed by UDP-glucuronate 4-epimerase: BSR55_03800.

UDP-Glc biosynthesis, Glc => UDP-Glc (module M00549, partly present)
Step 1: alpha-D-Glucose => alpha-D-Glucose 6-phosphate. Reaction R01786 or R02189. No gene is listed for this step.
Step 2: alpha-D-Glucose 6-phosphate <=> D-Glucose 1-phosphate. D-Glucose 1-phosphate <=> alpha-D-Glucose 6-phosphate (R00959, EC 5.4.2.2). Catalysed by phosphomannomutase / phosphoglucomutase: BSR55_04440.
Step 3: D-Glucose 1-phosphate <=> UDP-glucose. UTP + D-Glucose 1-phosphate <=> Diphosphate + UDP-glucose (R00289, EC 2.7.7.9). Catalysed by UTP--glucose-1-phosphate uridylyltransferase: BSR55_00430.

Further reactions
  D-Mannose 6-phosphate <=> D-Mannose 1-phosphate (R01818, EC 5.4.2.8). Catalysed by phosphomannomutase: BSR55_00450; phosphomannomutase / phosphoglucomutase: BSR55_04440.
  UDP-glucose <=> UDP-alpha-D-galactose (R00291, EC 5.1.3.2). Catalysed by UDP-glucose 4-epimerase: BSR55_00445, BSR55_10330.
  N-Acetyl-D-glucosamine => N-Acetyl-alpha-D-glucosamine 1-phosphate. N-Acetyl-D-glucosamine + ATP <=> N-Acetyl-alpha-D-glucosamine 1-phosphate + ADP (R08968, EC 2.7.1.162, 2.7.1.-). Catalysed by N-acetylmuramate 1-kinase: BSR55_09355.
  Chitobiose => N-Acetyl-D-glucosamine. Chitobiose + H2O <=> 2 N-Acetyl-D-glucosamine (R00022, EC 3.2.1.52). Catalysed by beta-N-acetylhexosaminidase: BSR55_17650.
  alpha-D-Glucose 6-phosphate <=> beta-D-Fructose 6-phosphate (R02740, EC 5.3.1.9). Catalysed by glucose-6-phosphate isomerase: BSR55_00440.
  alpha-D-Glucose 6-phosphate <=> D-Fructose 6-phosphate (R13199, EC 5.3.1.9). Catalysed by glucose-6-phosphate isomerase: BSR55_00440.

Compounds on the reference map, across all species
UDP-glucose; D-Glucose; UDP-N-acetyl-alpha-D-glucosamine; UDP-alpha-D-galactose; D-Fructose 6-phosphate; D-Fructose; GDP-mannose; D-Glucose 1-phosphate; CMP-N-acetylneuraminate; N-Acetyl-D-glucosamine; D-Mannose; UDP-glucuronate; D-Xylose; UDP-D-xylose; D-Glucuronate; UDP-N-acetyl-D-galactosamine; D-Arabinose; L-Arabinose; alpha-D-Glucose; N-Acetylneuraminate; D-Mannose 6-phosphate; GDP-L-fucose; D-Glucosamine; D-Galacturonate; D-Glucosamine 6-phosphate; N-Acetyl-D-glucosamine 6-phosphate; GDP-glucose; alpha-D-Galactose 1-phosphate; Chitin; ADP-glucose; CDP-glucose; UDP-D-galacturonate; D-Mannose 1-phosphate; N-Acetyl-D-mannosamine; alpha-D-Glucose 6-phosphate; Pectin; Chitosan; UDP-L-arabinose; GDP-D-mannuronate; alpha-D-Galactose; Ferricytochrome b5; Ferrocytochrome b5; L-Fucose; UDP-N-acetylmuramate; N-Acetyl-D-galactosamine; UDP-N-acetyl-D-mannosamine; CDP-4-dehydro-6-deoxy-D-glucose; GDP-4-dehydro-6-deoxy-D-mannose; UDP-apiose; Chitobiose; CDP-abequose; UDP-L-rhamnose; GDP-L-galactose; 1,4-beta-D-Xylan; Arabinan; N-Acetylmuramate; GDP-6-deoxy-D-talose; L-Fucose 1-phosphate; GDP-6-deoxy-D-mannose; N-Glycoloyl-neuraminate; CDP-3,6-dideoxy-D-glucose; CDP-3,6-dideoxy-D-mannose; CMP-N-glycoloylneuraminate; UDP-alpha-D-galactofuranose; beta-L-Arabinose 1-phosphate; 1-Phospho-alpha-D-galacturonate; UDP-4-dehydro-6-deoxy-D-glucose; N-Acetyl-D-mannosamine 6-phosphate; CDP-4-dehydro-3,6-dideoxy-D-glucose; N-Acetyl-alpha-D-glucosamine 1-phosphate; UDP-N-acetyl-2-amino-2-deoxy-D-glucuronate; UDP-2-acetamido-4-dehydro-2,6-dideoxyglucose; UDP-2-acetamido-4-amino-2,4,6-trideoxy-alpha-D-glucose; UDP-N-acetyl-3-(1-carboxyvinyl)-D-glucosamine; D-Glucuronate 1-phosphate; D-Glucosaminide; alpha-D-Glucosamine 1-phosphate; UDP-N-acetyl-D-mannosaminouronate; N-Acetylneuraminate 9-phosphate; D-Galactosamine 6-phosphate; UDP-6-sulfoquinovose; UDP-N-acetyl-D-galactosaminuronic acid; GDP-L-gulose; UDP-L-Ara4N; UDP-L-Ara4FN; UDP-L-Ara4O; Undecaprenyl phosphate alpha-L-Ara4FN; Undecaprenyl phosphate alpha-L-Ara4N; alpha-D-Arabinopyranose 1-phosphate; N-Acetylmuramic acid 6-phosphate; GDP-D-arabinopyranose; CDP-4-dehydro-3,6-dideoxy-D-glucose epimer; CDP-ascarylose; UDP-4-keto-rhamnose; N-Acetyl-alpha-D-galactosamine 1-phosphate; UDP-L-arabinofuranose; UDP-2,3-diacetamido-2,3-dideoxy-alpha-D-glucuronate; UDP-2,3-diacetamido-2,3-dideoxy-alpha-D-mannuronate; 1,6-Anhydro-N-acetyl-beta-muramate; UDP-2-acetamido-2,6-dideoxy-beta-L-arabino-hexos-4-ulose; UDP-4-amino-4,6-dideoxy-N-acetyl-beta-L-altrosamine; UDP-2,4-bis(acetamido)-2,4,6-trideoxy-beta-L-altropyranose; 2,4-Bis(acetamido)-2,4,6-trideoxy-beta-L-altropyranose; Pseudaminic acid; CMP-pseudaminic acid; UDP-N,N'-diacetylbacillosamine; UDP-2-acetamido-3-amino-2,3-dideoxy-alpha-D-glucuronate; UDP-2-acetamido-2-deoxy-alpha-D-ribo-hex-3-uluronate; N,N'-Diacetyllegionaminate; CMP-N,N'-diacetyllegionaminate; 2,4-Diacetamido-2,4,6-trideoxy-D-mannopyranose; GDP-4-amino-4,6-dideoxy-alpha-D-mannose; GDP-4-acetamido-4,6-dideoxy-alpha-D-mannose; 3-Deoxy-D-glycero-D-galacto-non-2-ulopyranosonate; N-Acetylmuramic acid alpha-1-phosphate; 3-Deoxy-D-glycero-D-galacto-non-2-ulopyranosonate 9-phosphate; CMP-3-deoxy-D-glycero-D-galacto-non-2-ulopyranosonate; alpha-D-Galactosamine 1-phosphate

Modules complete in this genome
  UDP-GlcNAc biosynthesis, prokaryotes, Fru-6P => UDP-GlcNAc (M00909)
  UDP-MurNAc biosynthesis, Fru-6P => UDP-MurNAc (M00995)
  UDP-GlcA/GalA biosynthesis, UDP-Glc => UDP-GlcA => UDP-GalA (M00999)
  UDP-MurNAc biosynthesis, anhMurNAc => UDP-MurNAc (M00996)

Related pathways
  Glycolysis / Gluconeogenesis; Pentose and glucuronate interconversions; Fructose and mannose metabolism; Galactose metabolism; Ascorbate and aldarate metabolism; Starch and sucrose metabolism; Lipopolysaccharide biosynthesis; Peptidoglycan biosynthesis
